Organism: Aspergillus steynii IBT 23096. Proteins placed by automatic annotation (unreviewed entries).

Sub-pathway: (R)-pantoate from 3-methyl-2-oxobutanoate
Step 1 of 2: 3-methyl-2-oxobutanoate hydroxymethyltransferase (EC 2.1.2.11). Genes: P170DRAFT_498349 (A0A2I2G0T7), P170DRAFT_432850 (A0A2I2GR00)
  (6R)-5,10-methylene-5,6,7,8-tetrahydrofolate + 3-methyl-2-oxobutanoate + H2O = 2-dehydropantoate + (6S)-5,6,7,8-tetrahydrofolate [RHEA:11824]

Sub-pathway: (R)-pantothenate from (R)-pantoate and beta-alanine
Step 1 of 1: pantoate--beta-alanine ligase (AMP-forming) (EC 6.3.2.1). Genes: P170DRAFT_438886 (A0A2I2G2T2)
  (R)-pantoate + beta-alanine + ATP = (R)-pantothenate + AMP + diphosphate + H(+) [RHEA:10912]

Pathway: (R)-pantothenate biosynthesis (cofactor biosynthesis) in Aspergillus steynii IBT 23096.
